A KEGG organism pathway
Organism: Corynebacterium zhongnanshanii (Prokaryotes > Bacteria > Actinomycetota > Corynebacterium)
Projected from a reference pathway through KEGG orthologs, so not all of it need apply to this organism.

Reactions
- 2-Oxo-3-hydroxy-4-phosphobutanoate <=> O-Phospho-4-hydroxy-L-threonine. O-Phospho-4-hydroxy-L-threonine + 2-Oxoglutarate <=> 2-Oxo-3-hydroxy-4-phosphobutanoate + L-Glutamate (R05085, EC 2.6.1.52). Catalysed by phosphoserine aminotransferase: serC (IAU67_02060).
- D-Ribose 5-phosphate + D-Glyceraldehyde 3-phosphate + L-Glutamine => Pyridoxal phosphate. D-Ribose 5-phosphate + D-Glyceraldehyde 3-phosphate + L-Glutamine <=> Pyridoxal phosphate + L-Glutamate + 3 H2O + Orthophosphate (R10089, EC 4.3.3.6). Catalysed by pyridoxal 5'-phosphate synthase pdxS subunit: pdxS (IAU67_03685); pyridoxal 5'-phosphate synthase pdxT subunit: pdxT (IAU67_03690).
- O-Phospho-4-hydroxy-L-threonine => 4-Hydroxy-L-threonine. O-Phospho-4-hydroxy-L-threonine + H2O <=> 4-Hydroxy-L-threonine + Orthophosphate (R05086, EC 4.2.3.1). Catalysed by threonine synthase: IAU67_03140.

The pathway described above: Vitamin B6 metabolism - Corynebacterium zhongnanshanii
KEGG pathway czo00750
Class: Metabolism > Metabolism of cofactors and vitamins

Modules complete in this genome
- Pyridoxal phosphate biosynthesis, R5P + glyceraldehyde-3P + glutamine => pyridoxal-P (M00916)
